# Efferocytosis - Pseudomonas azerbaijanorientalis
KEGG pathway paze04148
Organism: Pseudomonas azerbaijanorientalis (Prokaryotes > Bacteria > other Gammaproteobacteria > Pseudomonas)
Projected from a reference pathway through KEGG orthologs, so not all of it need apply to this organism.
Class: Cellular Processes > Transport and catabolism

Genes:
- KSS91_04495: type III PLP-dependent enzyme [K01581; EC 4.1.1.17]
- speF (KSS91_16950): ornithine decarboxylase SpeF [K01581; EC 4.1.1.17]
- petA (KSS91_24115): ubiquinol-cytochrome c reductase iron-sulfur subunit [K00411; EC 7.1.1.8]
